Fatty acid elongation in Drosophila virilis
Subsystem of Path2Models BMID000000140759, a genome-scale metabolic model of Drosophila virilis. It holds 31 reactions and 27 genes.
The model assigns no subsystems; reactions are grouped by the KEGG pathway of their KEGG reaction, so a group may be only a fragment of its pathway. Arrows are two-way because the pipeline did not curate directions.

1. hexadecanoyl-CoA:NADP+ trans-2-oxidoreductase (MNXR14765_i), EC 1.3.1.38, 1.3.1.8
   H(+) + (E)-hexadec-2-enoyl-CoA + NADPH <-> NADP(+) + palmitoyl-CoA  (intracellular)
   Genes: LOC6625145 or Mcad or Acadvl or Acox3 or LOC6633790 or LOC6633995 or Dvir_GJ19560 or LOC6624763 or Acox57D-d or ACOX1

2. trans-Tetradec-2-enoyl-CoA reductase (MNXR15513_i), EC 1.3.1.38, 1.3.1.8
   H(+) + NADPH + trans-tetradec-2-enoyl-CoA <-> myristoyl-CoA(4-) + NADP(+)  (intracellular)
   Genes: LOC6625145 or Mcad or Acadvl or Acox3 or LOC6633790 or LOC6633995 or Dvir_GJ19560 or LOC6624763 or Acox57D-d or ACOX1

3. trans-Dodec-2-enoyl-CoA reductase (MNXR15466_i), EC 1.3.1.38, 1.3.1.8
   H(+) + NADPH + trans-dodec-2-enoyl-CoA(4-) <-> lauroyl-CoA(4-) + NADP(+)  (intracellular)
   Genes: LOC6625145 or Mcad or Acox3 or LOC6633790 or LOC6633995 or Dvir_GJ19560 or LOC6624763 or Acox57D-d or ACOX1

4. Lauroyl-CoA:acetyl-CoA C-acyltransferase (MNXR347_i), EC 2.3.1.155, 2.3.1.16, 2.3.1.9
   CoA + 3-oxotetradecanoyl-CoA <-> acetyl-CoA(4-) + lauroyl-CoA(4-)  (intracellular)
   Genes: yip2 or Mtpbeta

5. myristoyl-CoA:acetylCoA C-myristoyltransferase (MNXR348_i), EC 2.3.1.155, 2.3.1.16, 2.3.1.9
   CoA + 3-oxopalmitoyl-CoA(4-) <-> acetyl-CoA(4-) + myristoyl-CoA(4-)  (intracellular)
   Genes: yip2 or Mtpbeta

6. Decanoyl-CoA:acetyl-CoA C-acyltransferase (MNXR346_i), EC 2.3.1.155, 2.3.1.16, 2.3.1.9
   CoA + 3-oxolauroyl-CoA <-> acetyl-CoA(4-) + decanoyl-CoA  (intracellular)
   Genes: yip2 or Mtpbeta

7. Octanoyl-CoA:acetyl-CoA C-acyltransferase (MNXR345_i), EC 2.3.1.155, 2.3.1.16, 2.3.1.9
   CoA + 3-oxodecanoyl-CoA <-> acetyl-CoA(4-) + octanoyl-CoA(4-)  (intracellular)
   Genes: yip2 or Mtpbeta

8. Hexanoyl-CoA:acetyl-CoA C-acyltransferase (MNXR344_i), EC 2.3.1.155, 2.3.1.16, 2.3.1.9
   CoA + 3-oxooctanoyl-CoA <-> acetyl-CoA(4-) + hexanoyl-CoA  (intracellular)
   Genes: yip2 or Mtpbeta

9. butanoyl-CoA:acetyl-CoA C-butanoyltransferase (MNXR343_i), EC 2.3.1.155, 2.3.1.16, 2.3.1.9
   CoA + 3-oxohexanoyl-CoA <-> acetyl-CoA(4-) + butanoyl-CoA  (intracellular)
   Genes: yip2 or Mtpbeta or Acat2 or Acat1

10. Acyl-CoA:acetyl-CoA C-acyltransferase (MNXR55665_i), EC 2.3.1.16
   CoA + 3-oxo-fatty acyl-CoA <-> acetyl-CoA(4-) + acyl-CoA  (intracellular)
   Genes: yip2 or Mtpbeta

11. acyl-CoA:NADP+ 2-oxidoreductase (MNXR47439_i), EC 1.3.1.37, 1.3.1.38, 1.3.1.8, 1.3.1.93
   H(+) + trans-2,3-didehydroacyl-CoA + NADPH <-> acyl-CoA + NADP(+)  (intracellular)
   Genes: Sc2 or LOC6625145

12. acyl-CoA:malonyl-CoA C-acyltransferase (decarboxylating) (MNXR61141_i), EC 2.3.1.199
   CoA + CO(2) + 3-oxo-fatty acyl-CoA <-> malonyl-CoA(5-) + acyl-CoA  (intracellular)
   Genes: LOC6623655

13. trans-Dec-2-enoyl-CoA reductase (MNXR15771_i), EC 1.3.1.38, 1.3.1.8
   H(+) + trans-dec-2-enoyl-CoA + NADPH <-> decanoyl-CoA + NADP(+)  (intracellular)
   Genes: LOC6625145 or Mcad or Acox3 or LOC6633790 or LOC6633995 or Dvir_GJ19560 or LOC6624763 or Acox57D-d or ACOX1

14. trans-Oct-2-enoyl-CoA reductase (MNXR11079_i), EC 1.3.1.38, 1.3.1.8
   H(+) + NADPH + trans-oct-2-enoyl-CoA <-> octanoyl-CoA(4-) + NADP(+)  (intracellular)
   Genes: LOC6625145 or Mcad or Acox3 or LOC6633790 or LOC6633995 or Dvir_GJ19560 or LOC6624763 or Acox57D-d or ACOX1

15. trans-Hex-2-enoyl-CoA reductase (MNXR11078_i), EC 1.3.1.38, 1.3.1.8
   H(+) + NADPH + trans-hex-2-enoyl-CoA <-> NADP(+) + hexanoyl-CoA  (intracellular)
   Genes: LOC6625145 or Arc42 or Mcad or LOC6624036 or Acox3 or LOC6633790 or LOC6633995 or Dvir_GJ19560 or LOC6624763 or Acox57D-d or ACOX1

16. (3R)-3-Hydroxyacyl-CoA:NADP+ oxidoreductase (MNXR48463_i), EC 1.1.1.330, 1.1.1.36
   H(+) + NADPH + 3-oxo-fatty acyl-CoA <-> NADP(+) + (R)-3-hydroxyacyl-CoA  (intracellular)
   Genes: spidey

17. Palmitoyl-CoA hydrolase (MNXR1988_i), EC 3.1.2.2, 3.1.2.22
   H2O + palmitoyl-CoA <-> H(+) + palmitate + CoA  (intracellular)
   Genes: Ppt2 or Ppt1 or LOC6623555 or bgm or Acsl

18. (S)-3-Hydroxyhexadecanoyl-CoA hydro-lyase (MNXR1871_i), EC 4.2.1.17, 4.2.1.74
   H2O + (E)-hexadec-2-enoyl-CoA <-> (S)-3-hydroxypalmitoyl-CoA  (intracellular)
   Genes: Mtpalpha or Echs1

19. (S)-3-Hydroxyhexadecanoyl-CoA:NAD+ oxidoreductase (MNXR2906_i), EC 1.1.1.211, 1.1.1.35
   H(+) + NADH(2-) + 3-oxopalmitoyl-CoA(4-) <-> NAD(+) + (S)-3-hydroxypalmitoyl-CoA  (intracellular)
   Genes: Mtpalpha

20. (S)-3-Hydroxytetradecanoyl-CoA:NAD+ oxidoreductase (MNXR2905_i), EC 1.1.1.211, 1.1.1.35
   H(+) + NADH(2-) + 3-oxotetradecanoyl-CoA <-> (S)-3-hydroxytetradecanoyl-CoA + NAD(+)  (intracellular)
   Genes: Mtpalpha

21. (S)-3-Hydroxytetradecanoyl-CoA hydro-lyase (MNXR1870_i), EC 4.2.1.17, 4.2.1.74
   H2O + trans-tetradec-2-enoyl-CoA <-> (S)-3-hydroxytetradecanoyl-CoA  (intracellular)
   Genes: Mtpalpha or Echs1

22. (S)-3-hydroxydodecanoyl-CoA:NAD+ oxidoreductase (MNXR2904_i), EC 1.1.1.211, 1.1.1.35
   H(+) + NADH(2-) + 3-oxolauroyl-CoA <-> (S)-3-hydroxylauroyl-CoA + NAD(+)  (intracellular)
   Genes: Mtpalpha

23. (S)-3-Hydroxydodecanoyl-CoA hydro-lyase (MNXR1869_i), EC 4.2.1.17, 4.2.1.74
   H2O + trans-dodec-2-enoyl-CoA(4-) <-> (S)-3-hydroxylauroyl-CoA  (intracellular)
   Genes: Mtpalpha or Echs1

24. (S)-hydroxydecanoyl-CoA:NAD+ oxidoreductase (MNXR2903_i), EC 1.1.1.211, 1.1.1.35
   H(+) + NADH(2-) + 3-oxodecanoyl-CoA <-> (S)-3-hydroxydecanoyl-CoA + NAD(+)  (intracellular)
   Genes: Mtpalpha

25. (S)-Hydroxydecanoyl-CoA hydro-lyase (MNXR1868_i), EC 4.2.1.17, 4.2.1.74
   H2O + trans-dec-2-enoyl-CoA <-> (S)-3-hydroxydecanoyl-CoA  (intracellular)
   Genes: Mtpalpha or Echs1

26. (S)-hydroxyoctanoyl-CoA:NAD+ oxidoreductase (MNXR2902_i), EC 1.1.1.211, 1.1.1.35
   H(+) + NADH(2-) + 3-oxooctanoyl-CoA <-> (S)-3-hydroxyoctanoyl-CoA + NAD(+)  (intracellular)
   Genes: Mtpalpha

27. (S)-Hydroxyoctanoyl-CoA hydro-lyase (MNXR1867_i), EC 4.2.1.17, 4.2.1.74
   H2O + trans-oct-2-enoyl-CoA <-> (S)-3-hydroxyoctanoyl-CoA  (intracellular)
   Genes: Mtpalpha or Echs1

28. (S)-hydroxyhexanoyl-CoA:NAD+ oxidoreductase (MNXR2901_i), EC 1.1.1.211, 1.1.1.35
   H(+) + NADH(2-) + 3-oxohexanoyl-CoA <-> (S)-3-hydroxyhexanoyl-CoA + NAD(+)  (intracellular)
   Genes: Mtpalpha

29. (S)-Hydroxyhexanoyl-CoA hydro-lyase (MNXR1866_i), EC 4.2.1.-, 4.2.1.17, 4.2.1.74
   H2O + trans-hex-2-enoyl-CoA <-> (S)-3-hydroxyhexanoyl-CoA  (intracellular)
   Genes: Mtpalpha or Echs1

30. (3S)-3-Hydroxyacyl-CoA:NAD+ oxidoreductase (MNXR48207_i), EC 1.1.1.211, 1.1.1.35
   H(+) + NADH(2-) + 3-oxo-fatty acyl-CoA <-> NAD(+) + (S)-3-hydroxyacyl-CoA  (intracellular)
   Genes: Mtpalpha

31. (3S)-3-Hydroxyacyl-CoA hydro-lyase (MNXR48515_i), EC 4.2.1.134, 4.2.1.17, 4.2.1.74
   H2O + trans-2,3-didehydroacyl-CoA <-> (S)-3-hydroxyacyl-CoA  (intracellular)
   Genes: Hacd1 or Mtpalpha or Echs1

Genes: Ppt2, Ppt1, LOC6623555, bgm, Acsl, LOC6625145, Mcad, Acadvl, Acox3, LOC6633790, LOC6633995, Dvir_GJ19560, LOC6624763, Acox57D-d, ACOX1, Mtpalpha, Echs1, yip2, Mtpbeta, Arc42, LOC6624036, Acat2, Acat1, spidey, Sc2, Hacd1, LOC6623655